Folate biosynthesis - Delftia tsuruhatensis
KEGG pathway dts00790
Organism: Delftia tsuruhatensis (Prokaryotes > Bacteria > Betaproteobacteria > Delftia)
Projected from a reference pathway through KEGG orthologs, so not all of it need apply to this organism.
Class: Metabolism > Metabolism of cofactors and vitamins

[Tetrahydrofolate biosynthesis, GTP => THF (module M00126, complete in this genome)]
(1) GTP => Formamidopyrimidine nucleoside triphosphate. GTP + H2O <=> Formamidopyrimidine nucleoside triphosphate (R00428, EC 3.5.4.16). Catalysed by GTP cyclohydrolase IA: BI380_27875; GTP cyclohydrolase IB: BI380_04440.
(2) Formamidopyrimidine nucleoside triphosphate => 2,5-Diaminopyrimidine nucleoside triphosphate. Formamidopyrimidine nucleoside triphosphate + H2O <=> 2,5-Diaminopyrimidine nucleoside triphosphate + Formate (R05046, EC 3.5.4.16). Catalysed by GTP cyclohydrolase IA: BI380_27875; GTP cyclohydrolase IB: BI380_04440.
(3) 2,5-Diaminopyrimidine nucleoside triphosphate <=> 2,5-Diamino-6-(5'-triphosphoryl-3',4'-trihydroxy-2'-oxopentyl)-amino-4-oxopyrimidine (R05048, EC 3.5.4.16). Catalysed by GTP cyclohydrolase IA: BI380_27875; GTP cyclohydrolase IB: BI380_04440.
(4) 2,5-Diamino-6-(5'-triphosphoryl-3',4'-trihydroxy-2'-oxopentyl)-amino-4-oxopyrimidine => 7,8-Dihydroneopterin 3'-triphosphate. 7,8-Dihydroneopterin 3'-triphosphate + H2O <=> 2,5-Diamino-6-(5'-triphosphoryl-3',4'-trihydroxy-2'-oxopentyl)-amino-4-oxopyrimidine (R04639, EC 3.5.4.16). Catalysed by GTP cyclohydrolase IA: BI380_27875; GTP cyclohydrolase IB: BI380_04440.
(5) 7,8-Dihydroneopterin 3'-triphosphate => Dihydroneopterin phosphate. 7,8-Dihydroneopterin 3'-triphosphate + H2O <=> Dihydroneopterin phosphate + Diphosphate (R04638, EC 3.6.1.67). Catalysed by dihydroneopterin triphosphate diphosphatase: BI380_27865.
(6) Dihydroneopterin phosphate => 7,8-Dihydroneopterin. Reaction R04621. No gene is listed for this step.
  Alternative to steps 5-6: 7,8-Dihydroneopterin 3'-triphosphate => 7,8-Dihydroneopterin. 7,8-Dihydroneopterin 3'-triphosphate + 3 H2O <=> 7,8-Dihydroneopterin + 3 Orthophosphate (R04620, EC 3.1.3.1). Catalysed by alkaline phosphatase: BI380_27275, BI380_27280; alkaline phosphatase D: BI380_30105, BI380_06185.
(7) 7,8-Dihydroneopterin => 6-(Hydroxymethyl)-7,8-dihydropterin. 7,8-Dihydroneopterin <=> Glycolaldehyde + 6-(Hydroxymethyl)-7,8-dihydropterin (R03504, EC 4.1.2.25). Catalysed by 7,8-dihydroneopterin aldolase/epimerase/oxygenase: BI380_18395.
(8) 6-(Hydroxymethyl)-7,8-dihydropterin => 6-Hydroxymethyl-7,8-dihydropterin diphosphate. ATP + 6-(Hydroxymethyl)-7,8-dihydropterin <=> AMP + 6-Hydroxymethyl-7,8-dihydropterin diphosphate (R03503, EC 2.7.6.3). Catalysed by 2-amino-4-hydroxy-6-hydroxymethyldihydropteridine diphosphokinase: BI380_13280.
(9) From the product of step 7: 6-(Hydroxymethyl)-7,8-dihydropterin => Dihydropteroate. 6-(Hydroxymethyl)-7,8-dihydropterin + 4-Aminobenzoate <=> Dihydropteroate + H2O (R03066, EC 2.5.1.15). Catalysed by dihydropteroate synthase: BI380_31045.
(10) From the product of step 8: 6-Hydroxymethyl-7,8-dihydropterin diphosphate => Dihydropteroate. 6-Hydroxymethyl-7,8-dihydropterin diphosphate + 4-Aminobenzoate <=> Diphosphate + Dihydropteroate (R03067, EC 2.5.1.15). Catalysed by dihydropteroate synthase: BI380_31045.
(11) Dihydropteroate => Dihydrofolate. ATP + Dihydropteroate + L-Glutamate <=> ADP + Orthophosphate + Dihydrofolate (R02237, EC 6.3.2.12, 6.3.2.17). Catalysed by dihydrofolate synthase / folylpolyglutamate synthase: BI380_32060.
(12) Dihydrofolate <=> Tetrahydrofolate. Tetrahydrofolate + NAD+ <=> Dihydrofolate + NADH + H+ (R00936, EC 1.5.1.3). Catalysed by dihydrofolate reductase: BI380_30790. Alternatively: Tetrahydrofolate + NADP+ <=> Dihydrofolate + NADPH + H+ (R00939, EC 1.5.1.3). Catalysed by dihydrofolate reductase: BI380_30790.

[PreQ1 biosynthesis, GTP => 7-Aminomethyl-7-deazaguanine (module M00988, complete in this genome)]
(1) GTP => Formamidopyrimidine nucleoside triphosphate. Reaction R00428 (BI380_27875, BI380_04440), as in step 1 of module M00126.
(2) Formamidopyrimidine nucleoside triphosphate => 2,5-Diaminopyrimidine nucleoside triphosphate. Reaction R05046 (BI380_27875, BI380_04440), as in step 2 of module M00126.
(3) 2,5-Diaminopyrimidine nucleoside triphosphate => 2,5-Diamino-6-(5'-triphosphoryl-3',4'-trihydroxy-2'-oxopentyl)-amino-4-oxopyrimidine. Reaction R05048 (BI380_27875, BI380_04440), as in step 3 of module M00126.
(4) 2,5-Diamino-6-(5'-triphosphoryl-3',4'-trihydroxy-2'-oxopentyl)-amino-4-oxopyrimidine => 7,8-Dihydroneopterin 3'-triphosphate. Reaction R04639 (BI380_27875, BI380_04440), as in step 4 of module M00126.
(5) 7,8-Dihydroneopterin 3'-triphosphate => 6-Carboxy-5,6,7,8-tetrahydropterin. 7,8-Dihydroneopterin 3'-triphosphate + H2O <=> 6-Carboxy-5,6,7,8-tetrahydropterin + Acetaldehyde + Triphosphate (R09959, EC 4.1.2.50). Catalysed by 6-pyruvoyltetrahydropterin/6-carboxytetrahydropterin synthase: BI380_15475.
(6) 6-Carboxy-5,6,7,8-tetrahydropterin => 7-Carboxy-7-carbaguanine. 6-Carboxy-5,6,7,8-tetrahydropterin <=> 7-Carboxy-7-carbaguanine + Ammonia (R10002, EC 4.3.99.3). Catalysed by 7-carboxy-7-deazaguanine synthase: BI380_15470.
(7) 7-Carboxy-7-carbaguanine => 7-Cyano-7-carbaguanine. 2 ATP + Ammonia + 7-Carboxy-7-carbaguanine <=> 2 AMP + 2 Diphosphate + 7-Cyano-7-carbaguanine (R09978, EC 6.3.4.20). Catalysed by 7-cyano-7-deazaguanine synthase: BI380_18345.
(8) 7-Cyano-7-carbaguanine => 7-Aminomethyl-7-carbaguanine. 7-Aminomethyl-7-carbaguanine + 2 NADP+ <=> 7-Cyano-7-carbaguanine + 2 NADPH + 2 H+ (R07605, EC 1.7.1.13). Catalysed by 7-cyano-7-deazaguanine reductase: BI380_28835.

[Molybdenum cofactor biosynthesis, GTP => molybdenum cofactor (module M00880, complete in this genome)]
(1) GTP => (8S)-3',8-Cyclo-7,8-dihydroguanosine 5'-triphosphate. GTP + S-Adenosyl-L-methionine + Reduced acceptor <=> (8S)-3',8-Cyclo-7,8-dihydroguanosine 5'-triphosphate + 5'-Deoxyadenosine + L-Methionine + Acceptor (R09394, EC 4.1.99.22). Catalysed by GTP 3',8-cyclase: BI380_31245.
(2) (8S)-3',8-Cyclo-7,8-dihydroguanosine 5'-triphosphate => Precursor Z. (8S)-3',8-Cyclo-7,8-dihydroguanosine 5'-triphosphate + H2O <=> Precursor Z + Diphosphate (R11372, EC 4.6.1.17). Catalysed by cyclic pyranopterin monophosphate synthase: BI380_20385.
(3) Precursor Z => Molybdopterin. Precursor Z + 2 Thiocarboxy-[sulfur-carrier protein] <=> Molybdopterin + 2 Sulfur-carrier protein (R09395, EC 2.8.1.12). Catalysed by molybdopterin synthase catalytic subunit: BI380_29220.
(4) Molybdopterin => Adenylated molybdopterin. ATP + Molybdopterin <=> Diphosphate + Adenylated molybdopterin (R09726, EC 2.7.7.75). Catalysed by molybdopterin adenylyltransferase: BI380_12590.
(5) Adenylated molybdopterin => Molybdoenzyme molybdenum cofactor. Adenylated molybdopterin + Molybdate <=> Molybdoenzyme molybdenum cofactor + AMP + H2O (R09735, EC 2.10.1.1). Catalysed by molybdopterin molybdotransferase: BI380_29190, BI380_31235.

[Further reactions]
  GTP => 2,5-Diamino-6-(5-phospho-D-ribosylamino)pyrimidin-4(3H)-one. GTP + 4 H2O <=> Formate + 2,5-Diamino-6-(5-phospho-D-ribosylamino)pyrimidin-4(3H)-one + 2 Orthophosphate (R00425, EC 3.5.4.25). Catalysed by 3,4-dihydroxy 2-butanone 4-phosphate synthase / GTP cyclohydrolase II: BI380_11935.
  7,8-Dihydroneopterin 3'-triphosphate => 6-Pyruvoyltetrahydropterin. 7,8-Dihydroneopterin 3'-triphosphate <=> 6-Pyruvoyltetrahydropterin + Triphosphate (R04286, EC 4.2.3.12). Catalysed by 6-pyruvoyltetrahydropterin/6-carboxytetrahydropterin synthase: BI380_15475.
  7,8-Dihydroneopterin => 7,8-Dihydroxanthopterin. 7,8-Dihydroneopterin + Oxygen <=> 7,8-Dihydroxanthopterin + Formate + Glycolaldehyde (R11037, EC 1.13.11.81). Catalysed by 7,8-dihydroneopterin aldolase/epimerase/oxygenase: BI380_18395.
  7,8-Dihydroneopterin <=> 7,8-Dihydromonapterin (R11073, EC 5.1.99.8). Catalysed by 7,8-dihydroneopterin aldolase/epimerase/oxygenase: BI380_18395.
  Dihydrofolate <=> Folate. Dihydrofolate + NAD+ <=> Folate + NADH + H+ (R02235, EC 1.5.1.3). Catalysed by dihydrofolate reductase: BI380_30790.
  Folate => Tetrahydrofolate. Tetrahydrofolate + 2 NAD+ <=> Folate + 2 NADH + 2 H+ (R00937, EC 1.5.1.3). Catalysed by dihydrofolate reductase: BI380_30790.
  Tetrahydrofolate <=> THF-L-glutamate. ATP + Tetrahydrofolate + L-Glutamate <=> ADP + Orthophosphate + THF-L-glutamate (R00942, EC 6.3.2.17). Catalysed by dihydrofolate synthase / folylpolyglutamate synthase: BI380_32060.
  Folate => Tetrahydrofolate. Tetrahydrofolate + 2 NADP+ <=> Folate + 2 NADPH + 2 H+ (R00940, EC 1.5.1.3). Catalysed by dihydrofolate reductase: BI380_30790.
  Dihydrofolate <=> Folate. Dihydrofolate + NADP+ <=> Folate + NADPH + H+ (R02236, EC 1.5.1.3). Catalysed by dihydrofolate reductase: BI380_30790.
  Tetrahydrobiopterin => 4a-Hydroxytetrahydrobiopterin. L-Phenylalanine + Tetrahydrobiopterin + Oxygen <=> L-Tyrosine + 4a-Hydroxytetrahydrobiopterin (R07211, EC 1.14.16.1). Catalysed by phenylalanine-4-hydroxylase: BI380_18300.
  4a-Hydroxytetrahydrobiopterin => Dihydrobiopterin. 4a-Hydroxytetrahydrobiopterin <=> Dihydrobiopterin + H2O (R04734, EC 4.2.1.96). Catalysed by 4a-hydroxytetrahydrobiopterin dehydratase: BI380_28485.
  7,8-Dihydrobiopterin => Tetrahydrobiopterin. Tetrahydrobiopterin + NADP+ <=> 7,8-Dihydrobiopterin + NADPH + H+ (R11765, EC 1.5.1.3). Catalysed by dihydrofolate reductase: BI380_30790.
  Molybdoenzyme molybdenum cofactor => Guanylyl molybdenum cofactor. Molybdoenzyme molybdenum cofactor + GTP <=> Guanylyl molybdenum cofactor + Diphosphate (R11581, EC 2.7.7.77). Catalysed by molybdenum cofactor guanylyltransferase: BI380_31240.
  Molybdoenzyme molybdenum cofactor => Cytidylyl molybdenum cofactor. Molybdoenzyme molybdenum cofactor + CTP <=> Cytidylyl molybdenum cofactor + Diphosphate (R11582, EC 2.7.7.76). Catalysed by molybdenum cofactor cytidylyltransferase: BI380_05725.
  Chorismate => 4-Amino-4-deoxychorismate. Chorismate + L-Glutamine <=> 4-Amino-4-deoxychorismate + L-Glutamate (R01716, EC 2.6.1.85). Catalysed by para-aminobenzoate synthetase component I: BI380_15520.
  4-Amino-4-deoxychorismate => 4-Aminobenzoate. 4-Amino-4-deoxychorismate <=> 4-Aminobenzoate + Pyruvate (R05553, EC 4.1.3.38). Catalysed by 4-amino-4-deoxychorismate lyase: BI380_15515.
  THF-polyglutamate <=> THF-polyglutamate. ATP + THF-polyglutamate(n) + L-Glutamate <=> ADP + Orthophosphate + THF-polyglutamate(n+1) (R04241, EC 6.3.2.17). Catalysed by dihydrofolate synthase / folylpolyglutamate synthase: BI380_32060.

[Modules complete in this genome]
  Tetrahydrofolate biosynthesis, GTP => THF (M00126)
  Molybdenum cofactor biosynthesis, GTP => molybdenum cofactor (M00880)
  PreQ1 biosynthesis, GTP => 7-Aminomethyl-7-deazaguanine (M00988)
